Pantothenate and CoA biosynthesis in Chlamydophila abortus (strain S26/3)
Subsystem of Path2Models BMID000000141383, a genome-scale metabolic model of Chlamydophila abortus (strain S26/3). It holds 7 reactions and 5 genes.
The model assigns no subsystems; reactions are grouped by the KEGG pathway of their KEGG reaction, so a group may be only a fragment of its pathway. Arrows are two-way because the pipeline did not curate directions.

- H(+) + CoA + ADP ⇌ ATP + 3'-dephospho-CoA(2-) in the intracellular. ATP:dephospho-CoA 3'-phosphotransferase (EC 2.7.1.24), encoded by CAB128 or MetaCyc_GJB0_137_MONOMER.
- H(+) + ATP + D-pantetheine 4'-phosphate ⇌ diphosphate(3-) + 3'-dephospho-CoA(2-) in the intracellular. ATP:pantetheine-4'-phosphate adenylyltransferase (EC 2.7.7.3), no gene assigned.
- (R)-4'-phosphopantothenate + L-cysteine zwitterion + CTP(3-) ⇌ H(+) + diphosphate(3-) + CMP + N-[(R)-4-phosphonatopantothenoyl]-L-cysteinate in the intracellular. (R)-4'-Phosphopantothenate:L-cysteine ligase (EC 6.3.2.5), no gene assigned.
- H(+) + N-[(R)-4-phosphonatopantothenoyl]-L-cysteinate ⇌ CO(2) + D-pantetheine 4'-phosphate in the intracellular. N-[(R)-4'-Phosphopantothenoyl]-L-cysteine carboxy-lyase (EC 4.1.1.36), no gene assigned.
- H2O + holo-[acyl-carrier protein] ⇌ apo-[acyl-carrier protein] + D-pantetheine 4'-phosphate in the intracellular. [Acyl-carrier-protein] 4'-pantetheine-phosphohydrolase (EC 3.1.4.14), no gene assigned.
- CoA + apo-[acyl-carrier protein] ⇌ adenosine 3',5'-bisphosphate + holo-[acyl-carrier protein] in the intracellular. CoA:apo-[acyl-carrier-protein] pantetheinephosphotransferase (EC 2.7.8.-, 2.7.8.7), encoded by CAB455 or MetaCyc_GJB0_468_MONOMER.
- 3-methyl-2-oxobutanoate + L-glutamate ⇌ L-valine zwitterion + 2-oxoglutarate in the intracellular. L-Valine:2-oxoglutarate aminotransferase (EC 2.6.1.42, 2.6.1.6), encoded by CAB815.